# Cell wall organisation > cellulose > cellulose synthase complex (CSC) > CSC assembly > regulatory protein (STELLO)

Organism: Medicago truncatula
Source: MapMan bin assignment (PLAZA 5.0)

Genes assigned to this bin (1):
- Medtr0121s0010

Identifier: 21.1.1.2.1
Parent bin: Cell wall organisation > cellulose > cellulose synthase complex (CSC) > CSC assembly
